# RNA biosynthesis > DNA-dependent RNA polymerase complexes > RNA polymerase I complex > subunit NRPA9

Organism: Solanum lycopersicum
Source: MapMan bin assignment (MapMan store resource 539)

Genes assigned to this bin (1):
- LOC101268675 (uncharacterized LOC101268675)

Identifier: 15.1.1.6
Parent bin: RNA biosynthesis > DNA-dependent RNA polymerase complexes > RNA polymerase I complex
